Organism: Anaeromyces robustus. Proteins placed by automatic annotation (unreviewed entries).

Member: tRNA carboxymethyluridine synthase (EC 2.3.1.311). Genes: BCR32DRAFT_296263 (A0A1Y1WS99)
  uridine(34) in tRNA + acetyl-CoA + S-adenosyl-L-methionine + H2O = 5-(carboxymethyl)uridine(34) in tRNA + 5'-deoxyadenosine + L-methionine + CoA + 2 H(+) [RHEA:61020]
Other members. Genes: NCS6 (BCR32DRAFT_211468, A0A1Y1W6S8), URM1 (BCR32DRAFT_224659, A0A1Y1WR16), BCR32DRAFT_280778 (A0A1Y1X2Z6), BCR32DRAFT_268359 (A0A1Y1X7F8), BCR32DRAFT_267735 (A0A1Y1X978), BCR32DRAFT_231711 (A0A1Y1XAI3), BCR32DRAFT_266483 (A0A1Y1XEK4), NCS2 (BCR32DRAFT_264496, A0A1Y1XNB0)

Pathway: 5-methoxycarbonylmethyl-2-thiouridine-tRNA biosynthesis (trna modification) in Anaeromyces robustus.
